Valine, leucine and isoleucine degradation - Candidatus Sumerlaea chitinivorans
KEGG pathway schv00280
Organism: Candidatus Sumerlaea chitinivorans (Prokaryotes > Bacteria > Bacteria incertae sedis > Sumerlaea)
Derived from the reference map by orthology, which does not show that the pathway is active here.
Class: Metabolism > Amino acid metabolism

Reactions:
  L-Leucine <=> 4-Methyl-2-oxopentanoate. L-Leucine + 2-Oxoglutarate <=> 4-Methyl-2-oxopentanoate + L-Glutamate (R01090, EC 2.6.1.42). Catalysed by branched-chain amino acid aminotransferase: BRCON_1702.
  Enzyme N6-(dihydrolipoyl)lysine => Enzyme N6-(lipoyl)lysine. Enzyme N6-(dihydrolipoyl)lysine + NAD+ <=> Enzyme N6-(lipoyl)lysine + NADH + H+ (R07618, EC 1.8.1.4). Catalysed by dihydrolipoyl dehydrogenase: BRCON_1963.
  Acetyl-CoA <=> Acetoacetyl-CoA. 2 Acetyl-CoA <=> CoA + Acetoacetyl-CoA (R00238, EC 2.3.1.9). Catalysed by acetyl-CoA C-acetyltransferase: BRCON_2380.
  L-Valine <=> 3-Methyl-2-oxobutanoic acid. L-Valine + 2-Oxoglutarate <=> 3-Methyl-2-oxobutanoic acid + L-Glutamate (R01214, EC 2.6.1.42). Catalysed by branched-chain amino acid aminotransferase: BRCON_1702.
  L-Isoleucine <=> (S)-3-Methyl-2-oxopentanoic acid. L-Isoleucine + 2-Oxoglutarate <=> (S)-3-Methyl-2-oxopentanoic acid + L-Glutamate (R02199, EC 2.6.1.42). Catalysed by branched-chain amino acid aminotransferase: BRCON_1702.
